Pathway: Selenocompound metabolism - Aerococcus mictus
KEGG pathway amit00450
Organism: Aerococcus mictus (Prokaryotes > Bacteria > Bacilli > Aerococcus)
The steps and any description are KEGG's general ones. This genome's genes are matched to them by orthology.
Class: Metabolism > Metabolism of other amino acids

## Reactions
* L-Selenocysteine => L-Selenocystathionine. O-Phosphorylhomoserine + L-Selenocysteine <=> L-Selenocystathionine + Orthophosphate (R04944, EC 2.5.1.48). Catalysed by cystathionine gamma-synthase: DBT49_0000285.
* L-Selenocystathionine => Selenohomocysteine. L-Selenocystathionine + H2O <=> Selenohomocysteine + Ammonia + Pyruvate (R04941, EC 4.4.1.13). Catalysed by cysteine-S-conjugate beta-lyase: DBT49_0009355.
* Selenohomocysteine => L-Selenomethionine. Selenohomocysteine + 5-Methyltetrahydropteroyltri-L-glutamate <=> L-Selenomethionine + Tetrahydropteroyltri-L-glutamate (R09365, EC 2.1.1.14). Catalysed by 5-methyltetrahydropteroyltriglutamate--homocysteine methyltransferase: DBT49_0000920, metE (DBT49_0001470).
* L-Selenomethionine => Selenomethionyl-tRNA(Met). ATP + L-Selenomethionine + tRNA(Met) <=> AMP + Diphosphate + Selenomethionyl-tRNA(Met) (R04773, EC 6.1.1.10). Catalysed by methionyl-tRNA synthetase: metG (DBT49_0002145).
* L-Selenocysteine => L-Selenocystathionine. O-Succinyl-L-homoserine + L-Selenocysteine <=> L-Selenocystathionine + Succinate (R04946, EC 2.5.1.48). Catalysed by cystathionine gamma-synthase: DBT49_0000285.
* Selenite => Hydrogen selenide. Hydrogen selenide + 3 NADP+ + 3 H2O <=> Selenite + 3 NADPH + 5 H+ (R03596, EC 1.8.1.9). Catalysed by thioredoxin reductase (NADPH): trxB (DBT49_0008565), DBT49_0009290.
* Methylselenic acid => Methaneselenol. 2 NADPH + 2 H+ + Methylselenic acid <=> 2 NADP+ + 2 H2O + Methaneselenol (R09372, EC 1.8.1.9). Catalysed by thioredoxin reductase (NADPH): trxB, DBT49_0009290.

## Compounds on the reference map, across all species
Protein; L-Alanine; Hydrogen selenide; Dimethyl selenide; Selenophosphoric acid; L-Selenomethionine; Selenomethionyl-tRNA(Met); Selenite; Adenylyl selenate; L-Selenocysteine; Se-Methyl-L-selenocysteine; Se-Methylselenomethionine; gamma-Glutamyl-Se-methylselenocysteine; Selenate; Selenohomocysteine; L-Selenocystathionine; Methaneselenol; L-Seryl-tRNA(Sec); L-Selenocysteinyl-tRNA(Sec); O-Phosphoseryl-tRNA(Sec); Selenodiglutathione; Glutathioselenol; Trimethylselenonium; 1-Methylseleno-N-acetyl-D-galactosamine; Methylselenic acid; Methylselenopyruvate; Methylselenocysteine Se-oxide
